# Cornified envelope formation - Solea solea (common sole)
KEGG pathway ssoe04382
Organism: Solea solea (common sole) (Eukaryotes > Animals > Fishes > other Teleostei)
Derived from the reference map by orthology, which does not show that the pathway is active here.
Class: Organismal Systems > Development and regeneration

Interactions and regulation (reference wiring, genes placed by orthology)
* Ultra-long-chain omega-hydroxy fatty acid binds 131455488 [KRT2] group (131455488 [KRT2], 131460781 [KRT2], 131460837 [KRT2], 131461246 [KRT2], 131461383 [KRT2], 131461387 [KRT2], 131468057 [KRT2], 131468519 [KRT2], 131468903 [KRT2], 131468906 [KRT2]).

Genes
* sptlc2b (131443826): (RefSeq) serine palmitoyltransferase 2b [K00654; EC 2.3.1.50]
* 131445080: serine palmitoyltransferase 2-like isoform X1 [K00654; EC 2.3.1.50]
* sptlc1 (131446030): (RefSeq) serine palmitoyltransferase 1 [K00654; EC 2.3.1.50]
* sptlc3 (131474516): (RefSeq) serine palmitoyltransferase 3 [K00654; EC 2.3.1.50]
* ugcg (131446708): (RefSeq) ceramide glucosyltransferase [K00720; EC 2.4.1.80]
* gba1 (131471932): (RefSeq) lysosomal acid glucosylceramidase [K01201; EC 3.2.1.45]
* furina (131459241): (RefSeq) furin (paired basic amino acid cleaving enzyme) a [K01349; EC 3.4.21.75]
* furinb (131470293): (RefSeq) furin (paired basic amino acid cleaving enzyme) b [K01349; EC 3.4.21.75]
* capn1 (131457034): (RefSeq) calpain-1 catalytic subunit [K01367; EC 3.4.22.52]
* 131458533: calpain-1 catalytic subunit-like isoform X1 [K01367; EC 3.4.22.52]
* 131458534: calpain-1 catalytic subunit-like isoform X1 [K01367; EC 3.4.22.52]
* 131458787: calpain-1 catalytic subunit-like [K01367; EC 3.4.22.52]
* 131467408: calpain-1 catalytic subunit-like [K01367; EC 3.4.22.52]
* 131474453: calpain-1 catalytic subunit-like [K01367; EC 3.4.22.52]
* blmh (131463105): (RefSeq) bleomycin hydrolase [K01372; EC 3.4.22.40]
* padi2 (131460509): (RefSeq) protein-arginine deiminase type-2 isoform X1 [K01481; EC 3.5.3.15]
* hal (131469991): (RefSeq) histidine ammonia-lyase [K01745; EC 4.3.1.3]
* ppp2r1bb (131462805): serine/threonine-protein phosphatase 2A regulatory subunit A [K03456]
* ppp2cab (131458303): (RefSeq) serine/threonine-protein phosphatase 2A catalytic subunit alpha isoform [K04382; EC 3.1.3.16]
* 131463725: serine/threonine-protein phosphatase 2A catalytic subunit beta isoform [K04382; EC 3.1.3.16]
* 131473097: serine/threonine-protein phosphatase 2A catalytic subunit alpha isoform-like [K04382; EC 3.1.3.16]
* kdsr (131461006): (RefSeq) 3-ketodihydrosphingosine reductase [K04708; EC 1.1.1.102]
* 131466255: protein-glutamine gamma-glutamyltransferase K-like [K05619; EC 2.3.2.13]
* tgm1l1 (131469840): (RefSeq) protein-glutamine gamma-glutamyltransferase K [K05619; EC 2.3.2.13]
* tgm5l (131460843): (RefSeq) transglutaminase 5, like isoform X1 [K05622; EC 2.3.2.13]
* tgm8 (131461488): (RefSeq) protein-glutamine gamma-glutamyltransferase E [K05622; EC 2.3.2.13]
* 131469122: protein-glutamine gamma-glutamyltransferase 5-like isoform X1 [K05622; EC 2.3.2.13]
* 131441184: glucosylceramide transporter ABCA12-like [K05646]
* 131443191: claudin-34-like [K06087]
* 131443426: claudin-20-like [K06087]
* cldn11a (131444314): (RefSeq) claudin-11a [K06087]
* 131444383: claudin-20 [K06087]
* cldn23l (131445116): (RefSeq) claudin-23 [K06087]
* cldn5b (131446190): (RefSeq) claudin-5b [K06087]
* cldn23.1 (131446235): (RefSeq) claudin 23a [K06087]
* cldn35 (131447785): (RefSeq) claudin-4 [K06087]
* 131455171: claudin-10-like [K06087]
* cldn10l2 (131455210): (RefSeq) claudin 10-like 2 [K06087]
* 131455212: claudin-10-like isoform X1 [K06087]
* cldn10e (131455237): (RefSeq) claudin-10 [K06087]
* 131455238: claudin-10-like isoform X1 [K06087]
* 131455478: claudin-10-like [K06087]
* 131455553: claudin-14-like isoform X1 [K06087]
* cldn15a (131455786): (RefSeq) claudin-15a [K06087]
* cldn7a (131457008): (RefSeq) claudin-7-A [K06087]
* 131457894: claudin-15-like isoform X1 [K06087]
* cldn2 (131457941): (RefSeq) claudin-2 [K06087]
* cldn29 (131458207): (RefSeq) claudin 29 [K06087]
* 131458208: claudin-4-like [K06087]
* 131458340: claudin-4-like [K06087]
* cldn15la (131458437): (RefSeq) claudin 15-like a [K06087]
* cldn7b (131458991): (RefSeq) claudin-7-B [K06087]
* cldn19 (131460866): (RefSeq) claudin-19 isoform X1 [K06087]
* cldn18 (131461797): (RefSeq) claudin-18 [K06087]
* cldnf (131462341): (RefSeq) claudin f [K06087]
* 131462342: claudin-4-like [K06087]
* 131462343: claudin-4-like [K06087]
* cldnj (131462344): (RefSeq) claudin j [K06087]
* 131462345: claudin-3-like [K06087]
* 131462346: claudin-4-like [K06087]
* 131462347: claudin-4-like [K06087]
* cldn8.2 (131462671): (RefSeq) claudin-8 [K06087]
* 131462799: claudin-1-like [K06087]
* 131462856: claudin-17-like [K06087]
* cldn8.1 (131463019): (RefSeq) claudin-8 [K06087]
* cldn26 (131464272): (RefSeq) putative claudin-24 [K06087]
* cldn5a (131464656): (RefSeq) claudin 5a [K06087]
* cldn34a (131465194): (RefSeq) claudin-34 [K06087]
* 131465366: claudin-18-like [K06087]
* 131465637: claudin-7 [K06087]
* 131465890: putative claudin-24 [K06087]
* 131466334: claudin-9-like [K06087]
* 131468516: claudin-11-like [K06087]
* cldn1 (131469873): (RefSeq) claudin-1 [K06087]
* cldn12 (131470866): (RefSeq) claudin-12 [K06087]
* cldn10d (131475337): (RefSeq) claudin-10 [K06087]
* cldni (131475896): (RefSeq) claudin i [K06087]
* oclna (131445843): occludin [K06088]
* 131466039: occludin [K06088]
* col4a2 (131455492): (RefSeq) collagen alpha-2(IV) chain isoform X1 [K06237]
* col4a1 (131455494): (RefSeq) collagen alpha-1(IV) chain [K06237]
* col4a6 (131455994): (RefSeq) collagen alpha-6(IV) chain isoform X1 [K06237]
* col4a5 (131455995): (RefSeq) collagen alpha-5(IV) chain [K06237]
* col4a3 (131463237): (RefSeq) collagen alpha-5(IV) chain [K06237]
* col4a4 (131463238): (RefSeq) collagen alpha-4(IV) chain [K06237]
* 131471303: collagen alpha-5(IV) chain-like [K06237]
* 131471548: collagen alpha-4(IV) chain-like [K06237]
* 131460961: laminin, alpha 3/5 [K06240]
* lama5 (131468722): laminin, alpha 3/5 [K06240]
* 131461153: laminin, beta 3 [K06244]
* lamc2 (131462568): laminin, gamma 2 [K06246]
* itga6a (131448797): (RefSeq) integrin alpha-6 isoform X1 [K06485]
* 131468213: integrin alpha-6-like isoform X1 [K06485]
* 131472500: integrin alpha-6-like [K06485]
* itgb4 (131449014): (RefSeq) integrin beta-4 isoform X1 [K06525]
* col17a1a (131467628): collagen type XVII alpha [K07603]
* 131474195: collagen type XVII alpha [K07603]
* si:ch211-243g18.2 (131446264): (RefSeq) keratin, type I cytoskeletal 18-A [K07604]
* 131455487: keratin, type I cytoskeletal 18-like [K07604]
* 131460782: keratin, type I cytoskeletal 18-like [K07604]
* krt1-c5 (131464114): (RefSeq) keratin, type 1, gene c5 [K07604]
* 131466353: keratin, type I cytoskeletal 19-like [K07604]
* krt15 (131466769): (RefSeq) keratin, type I cytoskeletal 15 isoform X1 [K07604]
* krt98 (131466770): (RefSeq) keratin 98 [K07604]
* 131467327: keratin, type I cytoskeletal 13-like [K07604]
* krt94 (131467454): (RefSeq) keratin 94 [K07604]
* krt18a.1 (131468444): (RefSeq) keratin, type I cytoskeletal 18 [K07604]
* 131468445: keratin, type I cytoskeletal 18-like [K07604]
* 131475753: keratin, type I cytoskeletal 13-like [K07604]
* 131475758: keratin, type I cytoskeletal 13-like [K07604]
* 131475760: keratin, type I cytoskeletal 13-like [K07604]
* 131475762: keratin, type I cytoskeletal 13-like [K07604]
* 131475781: keratin, type I cytoskeletal 13-like [K07604]
* 131455488: intermediate filament protein ON3-like [K07605]
* 131460781: keratin, type II cytoskeletal 8-like [K07605]
* 131460837: intermediate filament protein ON3-like [K07605]
* 131461246: keratin, type II cytoskeletal 8-like [K07605]
* 131461383: keratin, type II cytoskeletal 8-like isoform X1 [K07605]
* 131461387: keratin, type II cytoskeletal 8-like [K07605]
* 131468057: intermediate filament protein ON3-like [K07605]
* 131468519: keratin, type II cytoskeletal 8-like [K07605]
* 131468903: keratin, type II cytoskeletal 8-like [K07605]
* 131468906: keratin, type II cytoskeletal 8-like [K07605]
* st14a (131462416): (RefSeq) ST14 transmembrane serine protease matriptase a [K08670; EC 3.4.21.109]
* 131469069: suppressor of tumorigenicity 14 protein homolog [K08670; EC 3.4.21.109]
* st14 (131470925): (RefSeq) suppressor of tumorigenicity 14 protein homolog isoform X1 [K08670; EC 3.4.21.109]
* slc27a4 (131446276): (RefSeq) long-chain fatty acid transport protein 4 [K08745; EC 6.2.1.-]
* 131466436: long-chain fatty acid transport protein 1-like [K08745; EC 6.2.1.-]
* slc27a1a (131475657): (RefSeq) long-chain fatty acid transport protein 1a [K08745; EC 6.2.1.-]
* jupa (131466941): (RefSeq) junction plakoglobin a [K10056]
* 131475537: junction plakoglobin-like isoform X1 [K10056]
* elovl1b (131465253): (RefSeq) elongation of very long chain fatty acids protein 1b [K10247; EC 2.3.1.199]
* elovl1a (131473601): (RefSeq) elongation of very long chain fatty acids protein 1a [K10247; EC 2.3.1.199]
* 131443184: elongation of very long chain fatty acids protein 4-like [K10249; EC 2.3.1.199]
* elovl8b (131465405): (RefSeq) ELOVL fatty acid elongase 8b [K10249; EC 2.3.1.199]
* elovl4a (131471842): (RefSeq) elongation of very long chain fatty acids protein 4a [K10249; EC 2.3.1.199]
* dspa (131462931): (RefSeq) desmoplakin-A isoform X1 [K10381]
* dst (131473809): dystonin [K10382]
* evpla (131466795): envoplakin [K10383]
* evplb (131475320): envoplakin [K10383]
* ppl (131475164): periplakin [K10386]
* pkp1b (131461510): plakophilin-1 isoform X1 [K10387]
* pkp1a (131468342): plakophilin-1 isoform X1 [K10387]
* pleca (131447700): plectin [K10388]
* plecb (131470986): plectin [K10388]
* ppp2r3b (131444363): serine/threonine-protein phosphatase 2A regulatory subunit B'' [K11583]
* ppp2r3a (131444459): serine/threonine-protein phosphatase 2A regulatory subunit B'' [K11583]
* ppp2r3c (131444683): serine/threonine-protein phosphatase 2A regulatory subunit B'' [K11583]
* ppp2r5a (131443274): serine/threonine-protein phosphatase 2A regulatory subunit B' [K11584]
* ppp2r5cb (131443828): serine/threonine-protein phosphatase 2A regulatory subunit B' [K11584]
* ppp2r5eb (131444489): serine/threonine-protein phosphatase 2A regulatory subunit B' [K11584]
* 131444504: serine/threonine-protein phosphatase 2A regulatory subunit B' [K11584]
* ppp2r5b (131456813): serine/threonine-protein phosphatase 2A regulatory subunit B' [K11584]
* ppp2r5d (131473625): serine/threonine-protein phosphatase 2A regulatory subunit B' [K11584]
* pkp2 (131456685): plakophilin 2 [K12642]
* 131447514: 1-acylglycerol-3-phosphate O-acyltransferase ABHD5-like [K13699; EC 2.3.1.51]
* abhd5a (131471239): (RefSeq) 1-acylglycerol-3-phosphate O-acyltransferase ABHD5 [K13699; EC 2.3.1.51]
* col7a1 (131460526): collagen type VII alpha [K16628]
* gba2 (131456443): (RefSeq) non-lysosomal glucosylceramidase [K17108; EC 3.2.1.45]
* s100a10a (131447351): (RefSeq) protein S100-A10a [K17274]
* s100a10b (131471211): (RefSeq) protein S100-A10b [K17274]
* 131443337: hydroperoxide isomerase ALOXE3-like [K18684; EC 4.2.1.152, 5.4.4.7]
* 131443338: hydroperoxide isomerase ALOXE3-like [K18684; EC 4.2.1.152, 5.4.4.7]
* 131443339: hydroperoxide isomerase ALOXE3-like [K18684; EC 4.2.1.152, 5.4.4.7]
* 131443340: hydroperoxide isomerase ALOXE3-like [K18684; EC 4.2.1.152, 5.4.4.7]
* 131443341: polyunsaturated fatty acid lipoxygenase ALOX8-like [K18684; EC 4.2.1.152, 5.4.4.7]
* s100a11 (131447577): protein S100-A11/13 [K23765]
* 131471081: protein S100-A11/13 [K23765]
* s100u (131447302): protein S100-A16 [K23768]
* si:ch211-105c13.3 (131471080): protein S100-A16 [K23768]
* cers3a (131459421): (RefSeq) ceramide synthase 2 [K24622; EC 2.3.1.297, 2.3.1.298]
* cers3b (131470592): (RefSeq) ceramide synthase 2 [K24622; EC 2.3.1.297, 2.3.1.298]
* kaznb (131461116): kazrin [K28344]
* 131459152: plakophilin 3 [K28841]
* pkp3a (131469676): plakophilin 3 [K28841]
